L-valine biosynthesis in Microbacterium marinum

Class: Amino-acid biosynthesis. Proteins placed by automatic annotation (unreviewed entries).

Sub-pathway: L-valine from pyruvate
Step 1 of 4: acetolactate synthase (EC 2.2.1.6). Genes: BKA24_001836 (A0A7W7BQT8), BKA24_001837 (A0A7W7BSY9)
  2 pyruvate + H(+) = (2S)-2-acetolactate + CO2 [RHEA:25249]
Step 2 of 4: ketol-acid reductoisomerase (NADP(+)) (EC 1.1.1.86); ketol-acid reductoisomerase [NAD(P)(+)] (EC 1.1.1.383). Genes: ilvC (BKA24_001838, A0A7W7BSZ0)
  (2R)-2,3-dihydroxy-3-methylbutanoate + NADP(+) = (2S)-2-acetolactate + NADPH + H(+) [RHEA:22068]
  (2R,3R)-2,3-dihydroxy-3-methylpentanoate + NADP(+) = (S)-2-ethyl-2-hydroxy-3-oxobutanoate + NADPH + H(+) [RHEA:13493]
Step 3 of 4: dihydroxy-acid dehydratase (EC 4.2.1.9). Genes: ilvD (BKA24_001835, A0A7W7BSM1)
  (2R)-2,3-dihydroxy-3-methylbutanoate = 3-methyl-2-oxobutanoate + H2O [RHEA:24809]
  (2R,3R)-2,3-dihydroxy-3-methylpentanoate = (S)-3-methyl-2-oxopentanoate + H2O [RHEA:27694]
Step 4 of 4: branched-chain-amino-acid transaminase (EC 2.6.1.42). Genes: BKA24_001845 (A0A7W7BQT6)
  L-leucine + 2-oxoglutarate = 4-methyl-2-oxopentanoate + L-glutamate [RHEA:18321]
  L-valine + 2-oxoglutarate = 3-methyl-2-oxobutanoate + L-glutamate [RHEA:24813]
  L-isoleucine + 2-oxoglutarate = (S)-3-methyl-2-oxopentanoate + L-glutamate [RHEA:24801]
